Pathway: TGF-beta signaling pathway - Periplaneta americana (American cockroach)
KEGG pathway pame04350
Organism: Periplaneta americana (American cockroach) (Eukaryotes > Animals > Insects > other Insecta)
Genes are placed on KEGG's reference pathway by orthology. The organism may not use every step.
Class: Environmental Information Processing > Signal transduction

[Interactions and regulation (reference wiring, genes placed by orthology)]
  138701806 [BMP4] activates sax/138707732 [BMPR1B]/138716339 [BMPR1B].
  sax/138707732 [BMPR1B]/138716339 [BMPR1B] activates Mad by phosphorylation.
  sax/138707732 [BMPR1B]/138716339 [BMPR1B] binds wit and fra.
  Actbeta activates sax/138707732 [BMPR1B]/138716339 [BMPR1B].
  138700579 [RGMA] binds sax/138707732 [BMPR1B]/138716339 [BMPR1B].
  Mad activates Med.
  138703300 [GREM] inhibits gbb/138701806 [BMP4].
  gbb/138701806 [BMP4] activates wit.
  138695456 [NBL1] inhibits gbb/138701806 [BMP4].
  sog inhibits gbb/138701806 [BMP4].
  138713270 [NOG]/138713986 [NOG] inhibits gbb/138701806 [BMP4].
  138700904 [BAMBI] inhibits sax/138707732 [BMPR1B]/138716339 [BMPR1B].
  The complex of Med + Mad induces expression of emc.
  rl inhibits Mad and Smox.
  Smox activates Med.
  l(2)k09913/138707380 [TMEM53] inhibits Mad.
  MAN1 inhibits Mad and Smox.
  138700904 [BAMBI] inhibits babo.
  babo activates Smox by phosphorylation.
  Dad inhibits Smox and Mad.
  Dad binds Smurf.
  Smurf inhibits babo.
  Sara dissociates from Smox.
  The complex of Med + Smox activates the complex of Dp + 138715167 [E2F4_5] + 138695141 [RBL1].
  The complex of 138694856 [SKP1] + Cul1 + Roc1a inhibits Smox.
  Snoo binds the complex of HDAC1 + Sin3A.
  The complex of Snoo + HDAC1 + Sin3A inhibits Med.
  138699766 [TGIF1] inhibits Smox.
  Fs inhibits Actbeta.
  Actbeta activates put.
  138700904 [BAMBI] inhibits sax.
  sax activates Smox by phosphorylation.
  138693134 [RHOA]/138693471 [RHOA]/138707663 [RHOA] activates Rok.
  mts/Pp2A-29B activates S6k by dephosphorylation.

[Genes]
  sog (138701195): (RefSeq) dorsal-ventral patterning protein Sog [K04657]
  138713270: noggin-3-like [K04658]
  138713986: noggin-1-like [K04658]
  138695456: neuroblastoma suppressor of tumorigenicity 1-like [K19558]
  138703300: uncharacterized protein isoform X1 [K23318]
  Fs (138706127): (RefSeq) follistatin [K04661]
  138701806: protein decapentaplegic-like [K04662]
  Actbeta (138696898): (RefSeq) inhibin beta chain isoform X1 [K22687]
  gbb (138711081): (RefSeq) protein 60A [K16621]
  138693473: thrombospondin type-1 domain-containing protein 4-like [K23377]
  138702841: fibrillin-2-like isoform X1 [K06825]
  138707732: bone morphogenetic protein receptor type-1B-like [K13578; EC 2.7.11.30]
  138716339: bone morphogenetic protein receptor type-1B-like [K13578; EC 2.7.11.30]
  sax (138696010): (RefSeq) activin receptor type-1 [K04675; EC 2.7.11.30]
  wit (138706766): (RefSeq) activin receptor type-2A [K04671; EC 2.7.11.30]
  fra (138715058): (RefSeq) neogenin isoform X1 [K06766]
  138700579: repulsive guidance molecule B-like isoform X1 [K23096]
  babo (138707070): (RefSeq) TGF-beta receptor type-1 isoform X1 [K04674; EC 2.7.11.30]
  put (138694931): (RefSeq) activin receptor type-2A isoform X1 [K13596; EC 2.7.11.30]
  138700904: uncharacterized protein [K10162]
  Mad (138696142): (RefSeq) protein mothers against dpp [K04676]
  Smox (138714766): (RefSeq) mothers against decapentaplegic homolog 3 isoform X1 [K23605]
  Med (138697607): (RefSeq) mothers against decapentaplegic homolog 4 isoform X1 [K04501]
  Dad (138694795): (RefSeq) mothers against decapentaplegic homolog 6 [K04677]
  Smurf (138701828): (RefSeq) E3 ubiquitin-protein ligase SMURF2 [K04678; EC 2.3.2.26]
  Sara (138708177): (RefSeq) zinc finger FYVE domain-containing protein 16 isoform X1 [K04679]
  Roc1a (138714866): (RefSeq) RING-box protein 1A isoform X1 [K03868; EC 2.3.2.32]
  Cul1 (138715043): (RefSeq) cullin-1 [K03347]
  138694856: S-phase kinase-associated protein 1 [K03094]
  rl (138701249): (RefSeq) mitogen-activated protein kinase 1 [K04371; EC 2.7.11.24]
  l(2)k09913 (138703597): (RefSeq) transmembrane protein 53-B isoform X1 [K28359]
  138707380: transmembrane protein 53 isoform X1 [K28359]
  MAN1 (138707712): (RefSeq) inner nuclear membrane protein Man1 [K19410]
  138693134: ras-like GTP-binding protein RHO [K04513]
  138693471: ras-like GTP-binding protein Rho1 [K04513]
  138707663: ras-like GTP-binding protein Rho1 [K04513]
  Rok (138711045): (RefSeq) rho-associated protein kinase 1 isoform X1 [K04514; EC 2.7.11.39]
  Pp2A-29B (138715269): (RefSeq) serine/threonine-protein phosphatase 2A 65 kDa regulatory subunit [K03456]
  mts (138712341): (RefSeq) serine/threonine-protein phosphatase 2A catalytic subunit alpha isoform [K04382; EC 3.1.3.16]
  S6k (138715487): (RefSeq) ribosomal protein S6 kinase beta-1 [K04688; EC 2.7.11.1]
  emc (138703829): (RefSeq) protein extra-macrochaetae [K17696]
  138695141: retinoblastoma-like protein 1 isoform X1 [K04681]
  138715167: transcription factor E2F5-like [K04682]
  Dp (138706704): (RefSeq) transcription factor Dp-1 [K04683]
  nej (138710394): (RefSeq) CREB-binding protein isoform X1 [K04498; EC 2.3.1.48]
  Snoo (138706307): (RefSeq) ski oncogene [K26503]
  Sin3A (138715083): (RefSeq) paired amphipathic helix protein Sin3a isoform X1 [K11644]
  HDAC1 (138694459): (RefSeq) histone deacetylase HDAC1 [K06067; EC 3.5.1.98]
  138699766: homeobox protein TGIF2-like isoform X1 [K19383]
